Organism: Saccharomyces cerevisiae S288C

Components:
1. MRX7 (MIOREX complex component 7, UniProt P53869)
2. YLR407W (Uncharacterized protein YLR407W, UniProt Q06070)

Evidence: machine learning method evidence used in automatic assertion (ECO:0008004)

Complex: Predicted complex MRX7-YLR407W
Complex Portal accession: CPX-27904